MapMan bin: Protein modification > methylation > glutamate O-carboxy-methyltransferase
Species: Panicum hallii
Database: MapMan bin assignment (PLAZA 5.0)
Identifier: 18.10.1
Parent bin: Protein modification > methylation

Genes assigned to this bin (1):
- Pahal.6G036700
